Benzoate degradation - Oenococcus sicerae
KEGG pathway osi00362
Organism: Oenococcus sicerae (Prokaryotes > Bacteria > Bacilli > Oenococcus)
Derived from the reference map by orthology, which does not show that the pathway is active here.
Only part of this genome's gene assignments is listed here.
Class: Metabolism > Xenobiotics biodegradation and metabolism

Reactions:
  Acetoacetyl-CoA => Acetyl-CoA. 2 Acetyl-CoA <=> CoA + Acetoacetyl-CoA (R00238, EC 2.3.1.9). Catalysed by acetyl-CoA C-acetyltransferase: DLJ48_05280.
